Membrane bioenergetics in Paeniglutamicibacter antarcticus W2
Subsystem of EMBL GEMs Paeniglutamicibacter antarcticus W2, a genome-scale metabolic model of Paeniglutamicibacter antarcticus W2. It holds 3 reactions and 1 gene.
The model file names no subsystems; reactions are grouped by the subsystem or pathway that their identifiers have in BiGG, VMH, KEGG or MetaCyc, so a group may be only a fragment of its pathway.

1. FMN reductase  NADPH dependent (FMNRy)
   FMN + H+ + NADPH => NADP+ + Flavin mononucleotide reduced  (cytosol)

2. Menaquinol oxidase  71 protons (CYTB_B2)
   2 H+ [cytosol] + 0.5 O2 [cytosol] + Menaquinol 7 [cytosol] => H2O [cytosol] + 2 H+ [extracellular space] + Menaquinone 7 [cytosol]

3. NADH dehydrogenase  Menaquinone 7  no proton (NADH4)
   H+ + NADH + Menaquinone 7 => NAD+ + Menaquinol 7  (cytosol)
   Genes: WP_068736882.1